Purine nucleoside salvage in Micromonospora narathiwatensis

Class: Purine metabolism. Proteins placed by automatic annotation (unreviewed entries).

Member: purine-nucleoside phosphorylase (EC 2.4.2.1). Genes: GA0070621_5713 (A0A1A9AF83)
  a purine D-ribonucleoside + phosphate = a purine nucleobase + alpha-D-ribose 1-phosphate [RHEA:19805]
